DNA replication in Hippea maritima DSM 10411

Class: Genetic information processing. Proteins placed by automatic annotation (unreviewed entries).

Member: ribonucleoside-diphosphate reductase (EC 1.17.4.1). Genes: Hipma_0864 (F2LVQ0)
  a 2'-deoxyribonucleoside 5'-diphosphate + [thioredoxin]-disulfide + H2O = a ribonucleoside 5'-diphosphate + [thioredoxin]-dithiol [RHEA:23252]
